UMP biosynthesis via salvage pathway in Nippostrongylus brasiliensis

Class: Pyrimidine metabolism. Proteins placed by automatic annotation (unreviewed entries).

Sub-pathway: UMP from uridine
Step 1 of 1: uridine/cytidine kinase (EC 2.7.1.48). Genes: NBR_LOCUS2298 (A0A0N4XIE6), NBR_LOCUS10146 (A0A0N4Y305), NBR_LOCUS17403 (A0A0N4YK61)
  uridine + ATP = UMP + ADP + H(+) [RHEA:16825]
  cytidine + ATP = CMP + ADP + H(+) [RHEA:24674]
